ADAM9L
Organism: Gallus gallus

Receptors in cell-cell communication lists:
1. CD9: listed by ConnectomeDB2025; inferred from the human pair; PMID 10518536
2. ITGA4: listed by ConnectomeDB2025; inferred from the human pair; PMID 21060781
3. ITGA6 (Integrin alpha-6): listed by ConnectomeDB2025; inferred from the human pair; PMID 10518536, 9889149
4. ITGA9: listed by ConnectomeDB2025; inferred from the human pair; PMID 21060781
5. ITGB1 (Integrin beta-1): listed by ConnectomeDB2025; inferred from the human pair; PMID 10518536, 9889149
6. LOC107049666: listed by ConnectomeDB2025; inferred from the human pair; PMID 21060781